Uracil degradation via oxidative pathway in Nocardioides terrae

Class: Pyrimidine metabolism. Proteins placed by automatic annotation (unreviewed entries).

Sub-pathway: malonate and urea from uracil
Step 2 of 3: barbiturase (EC 3.5.2.1). Genes: SAMN04487968_101261 (A0A1I1DHB0)
  barbiturate + H2O = 3-oxo-3-ureidopropanoate [RHEA:18653]
